Lipopolysaccharide Biosynthesis / Recycling in Chryseobacterium soli DSM 19298
Subsystem of EMBL GEMs Chryseobacterium soli DSM 19298, a genome-scale metabolic model of Chryseobacterium soli DSM 19298. It holds 45 reactions and 20 genes.
The model file names no subsystems; reactions are grouped by the subsystem or pathway that their identifiers have in BiGG, VMH, KEGG or MetaCyc, so a group may be only a fragment of its pathway.

reaction | equation | compartment | EC | gene rule | PMID
3-deoxy -D-manno-octulosonic -acid 8-phosphate synthase | D-Arabinose 5-phosphate + H2O + Phosphoenolpyruvate → 3-Deoxy-D-manno-octulosonate 8-phosphate + Phosphate | cytosol | 2.5.1.55 | WP_034711354.1 | -
3-deoxy-manno-octulosonate-8-phosphatase | H2O + 3-Deoxy-D-manno-octulosonate 8-phosphate → 3-Deoxy-D-manno-2-octulosonate + Phosphate | cytosol | 3.1.3.45 | WP_034708993.1 | -
3-deoxy-manno-octulosonate cytidylyltransferase | CTP + 3-Deoxy-D-manno-2-octulosonate → CMP-3-deoxy-D-manno-octulosonate + Diphosphate | cytosol | 2.7.7.38 | WP_034711370.1 | -
3-deoxy-D-manno-octulosonic acid transferase | CMP-3-deoxy-D-manno-octulosonate + 2,3,2'3'-Tetrakis(beta-hydroxymyristoyl)-D-glucosaminyl-1,6-beta-D-glucosamine 1,4'-bisphosphate → CMP + H+ + KDO-lipid IV(A) | cytosol | 2.4.99.12 | WP_051882190.1 | -
3-deoxy-D-manno-octulosonic acid transferase | CMP-3-deoxy-D-manno-octulosonate + KDO-lipid IV(A) → CMP + H+ + KDO(2)-lipid IV(A) | cytosol | 2.4.99.13 | WP_051882190.1 | -
Endotoxin Synthesis (lauroyl transferase) | Dodecanoyl-ACP (n-C12:0ACP) + KDO(2)-lipid IV(A) → Acyl carrier protein + KDO(2)-lipid IV(A) with laurate | cytosol | 2.3.1.241 | - | -
UDP-N-acetylglucosamine acyltransferase | (R)-3-Hydroxytetradecanoyl-[acyl-carrier protein] + UDP-N-acetyl-D-glucosamine ⇌ Acyl carrier protein + UDP-3-O-(3-hydroxytetradecanoyl)-N-acetylglucosamine | cytosol | 2.3.1.129 | WP_034710055.1 or (WP_002976354.1 and WP_034710055.1) | -
UDP-2-N-acetylglucose-2,3-diamine acyltransferase | (R)-3-Hydroxytetradecanoyl-[acyl-carrier protein] + UDP-2-N-acetylglucose-2,3-diamine ⇌ Acyl carrier protein + H+ + UDP-3-N-(3-hydroxytetradecanoyl)-2-N-acetylglucosediamine | cytosol | - | WP_034710055.1 | -
UDP-3-N-2-N-acetylglucosediamine deacetylase | H2O + UDP-3-N-(3-hydroxytetradecanoyl)-2-N-acetylglucosediamine → Acetate + UDP-3-N-(3-hydroxytetradecanoyl)-glucose-2,3-diamine | cytosol | - | - | -
UDP-3-N-(3-hydroxymyristoyl)glucosediamine 2-N-acyltransferase | (R)-3-Hydroxytetradecanoyl-[acyl-carrier protein] + UDP-3-N-(3-hydroxytetradecanoyl)-glucose-2,3-diamine → Acyl carrier protein + H+ + UDP-2,3-bis(3-hydroxytetradecanoyl)glucosediamine | cytosol | - | WP_034710053.1 | -
Lipid A disaccaride synthase (glucosediaminyl) | 2,3-Bis(3-hydroxytetradecanoyl)-beta-D-glucosediamine 1-phosphate + UDP-2,3-bis(3-hydroxytetradecanoyl)glucosediamine → H+ + UDP + Lipid A Disaccharide (glucosediaminyl) | cytosol | - | WP_034714323.1 | -
Tetraacyldisaccharide 4'kinase (glucosediaminyl) | ATP + Lipid A Disaccharide (glucosediaminyl) → ADP + H+ + 2,3,2'3'-Tetrakis(beta-hydroxymyristoyl)-D-glucosaminyl-1,6-beta-D-glucosediaminyl 1,4'-bisphosphate | cytosol | - | WP_034710391.1 | -
3-deoxy-D-manno-octulosonic acid transferase (glucosediaminyl) | CMP-3-deoxy-D-manno-octulosonate + 2,3,2'3'-Tetrakis(beta-hydroxymyristoyl)-D-glucosaminyl-1,6-beta-D-glucosediaminyl 1,4'-bisphosphate → CMP + H+ + KDO-lipid IV(A) (glucosediaminyl) | cytosol | - | WP_051882190.1 | -
3-deoxy-D-manno-octulosonic acid transferase (glucosediaminyl) | CMP-3-deoxy-D-manno-octulosonate + KDO-lipid IV(A) (glucosediaminyl) → CMP + H+ + KDO(2)-lipid IV(A) (glucosediaminyl) | cytosol | - | WP_051882190.1 | -
Endotoxin Synthesis (lauroyl transferase) (glucosediaminyl) | Dodecanoyl-ACP (n-C12:0ACP) + KDO(2)-lipid IV(A) (glucosediaminyl) → Acyl carrier protein + KDO(2)-lipid IV(A) with laurate (glucosediaminyl) | cytosol | - | - | -
Endotoxin Synthesis (myristoyl transferase) (glucosediaminyl) | Myristoyl-ACP (n-C14:0ACP) + KDO(2)-lipid IV(A) with laurate (glucosediaminyl) → Acyl carrier protein + KDO(2)-lipid (A) (glucosediaminyl) | cytosol | - | - | -
Heptosyltransferase I (LPS core synthesis) (glucosediaminyl) | ADP-L-glycero-D-manno-heptose + KDO(2)-lipid (A) (glucosediaminyl) → ADP + H+ + Heptosyl-kdo2-lipidA (glucosediaminyl) | cytosol | - | - | -
Heptosyltransferase II (LPS core synthesis) (glucosediaminyl) | ADP-L-glycero-D-manno-heptose + Heptosyl-kdo2-lipidA (glucosediaminyl) → ADP + H+ + Heptosyl-heptosyl-kdo2-lipidA (glucosediaminyl) | cytosol | - | - | -
Glucosyltransferase (LPS core synthesis) (glucosediamine) (glucosyl-(1->4Hep1)-heptosyl-(1->3)-heptosyl-(1->5)-kdo2-lipidA) | UDPglucose + Heptosyl-heptosyl-kdo2-lipidA (glucosediaminyl) → H+ + UDP + Glucosyl-heptosyl-heptosyl-kdo2-lipidA (glucosediamine) | cytosol | - | WP_034714233.1 | -
Heptosyltransferase (LPS core synthesis) (glucosediamine) (heptosyl-(1->3Hep2)-glucosyl-(1->4Hep1)-heptosyl-(1->3)-heptosyl-(1->5)-kdo2-lipidA) | ADP-L-glycero-D-manno-heptose + Glucosyl-heptosyl-heptosyl-kdo2-lipidA (glucosediamine) → ADP + H+ + Heptosyl-glucosyl-heptosyl-heptosyl-kdo2-lipidA (glucosediamine) | cytosol | - | - | -
Geobacter metallireucens modelified lipid A transport via ABC system (periplasm) | ATP [cytosol] + H2O [cytosol] + Heptosyl-glucosyl-heptosyl-heptosyl-kdo2-lipidA (glucosediamine) [cytosol] → ADP [cytosol] + H+ [cytosol] + Phosphate [cytosol] + Heptosyl-glucosyl-heptosyl-heptosyl-kdo2-lipidA (glucosediamine) [periplasm] | several | - | WP_034708519.1 | -
4-amino-4-deoxy-L-arabinotransferase (LPS lipid A modification, periplasmic face of membrane)) | Undecaprenyl phosphate-4-amino-4-deoxy-L-arabinose + Heptosyl-glucosyl-heptosyl-heptosyl-kdo2-lipidA (glucosediamine) → Undecaprenyl phosphate + 4-Amino-4-deoxy-L-arabinose modified core oligosaccharide lipid A (G. metallireducens, variant 2) | periplasm | - | - | -
G. metallireducens core lipid A transport via ABC system (periplasm to extracellular) | ATP [cytosol] + H2O [cytosol] + 4-Amino-4-deoxy-L-arabinose modified core oligosaccharide lipid A (G. metallireducens, variant 2) [periplasm] → ADP [cytosol] + H+ [cytosol] + Phosphate [cytosol] + 4-Amino-4-deoxy-L-arabinose modified core oligosaccharide lipid A (G. metallireducens, variant 2) [extracellular space] | several | - | - | -
Undecaprenyl phosphate transport (cytoplasm to periplasm) | Undecaprenyl phosphate [periplasm] → Undecaprenyl phosphate [cytosol] | several | - | - | -
UDP-N-2,N-3-di-(3-hydroxyacyl)glucosediamine pyrophosphatase | H2O + UDP-2,3-bis(3-hydroxytetradecanoyl)glucosediamine → 2 H+ + UMP + 2,3-Bis(3-hydroxytetradecanoyl)-beta-D-glucosediamine 1-phosphate | cytosol | - | WP_034709906.1 | -
UDP-3-O-acetylglucosamine deacetylase | H2O + UDP-3-O-(3-hydroxytetradecanoyl)-N-acetylglucosamine → Acetate + UDP-3-O-(3-hydroxytetradecanoyl)-D-glucosamine | cytosol | 3.5.1.108 | WP_034710054.1 | -
UDP-3-O-(3-hydroxymyristoyl)glucosamine acyltransferase | (R)-3-Hydroxytetradecanoyl-[acyl-carrier protein] + UDP-3-O-(3-hydroxytetradecanoyl)-D-glucosamine → Acyl carrier protein + H+ + UDP-2,3-bis(3-hydroxytetradecanoyl)glucosamine | cytosol | 2.3.1.191 | WP_034710053.1 | -
Lipid A disaccaride synthase | 2,3-Bis(3-hydroxytetradecanoyl)-beta-D-glucosaminyl 1-phosphate + UDP-2,3-bis(3-hydroxytetradecanoyl)glucosamine → H+ + Lipid A Disaccharide + UDP | cytosol | 2.4.1.182 | WP_034714323.1 | -
Tetraacyldisaccharide 4'kinase | ATP + Lipid A Disaccharide → ADP + H+ + 2,3,2'3'-Tetrakis(beta-hydroxymyristoyl)-D-glucosaminyl-1,6-beta-D-glucosamine 1,4'-bisphosphate | cytosol | 2.7.1.130 | WP_034710391.1 | -
UDP-sugar hydrolase | H2O + UDP-2,3-bis(3-hydroxytetradecanoyl)glucosamine → 2 H+ + 2,3-Bis(3-hydroxytetradecanoyl)-beta-D-glucosaminyl 1-phosphate + UMP | cytosol | 3.6.1.54 | WP_034709906.1 | -
Endotoxin Synthesis (myristoyl transferase) | KDO(2)-lipid IV(A) with laurate + Myristoyl-ACP (n-C14:0ACP) → Acyl carrier protein + KDO(2)-lipid (A) | cytosol | 2.3.1.243 | - | -
Lipid A transport via ABC system (periplasm) | ATP [cytosol] + H2O [cytosol] + KDO(2)-lipid (A) [cytosol] → ADP [cytosol] + H+ [cytosol] + Phosphate [cytosol] + KDO(2)-lipid (A) [periplasm] | several | - | WP_034708519.1 or WP_034710395.1 | -
Phosphoethanolamine transferase (c-C16:1) | KDO(2)-lipid (A) + Phosphatidylethanolamine (dihexadec-9enoyl, n-C16:1) → 1,2-Diacyl-sn-glycerol (dihexadec-9-enoyl, n-C16:1) + Phosphoethanolamine KDO(2)-lipid (A) | periplasm | - | WP_051881666.1 | -
Phosphoethanolamine lipid A transport via vector (periplasm to extracellular) | Phosphoethanolamine KDO(2)-lipid (A) [periplasm] → Phosphoethanolamine KDO(2)-lipid (A) [extracellular space] | several | - | - | -
Phosphoethanolamine transferase (c-C16:1) | KDO(2)-lipid (A) + Phosphatidylethanolamine (dioctadec-11-enoyl, n-C18:1) → 1,2-Diacyl-sn-glycerol (dioctadec-11-enoyl, n-C18:1) + Phosphoethanolamine KDO(2)-lipid (A) | periplasm | - | WP_051881666.1 | -
Sedoheptulose 7-phosphate isomerase | Sedoheptulose 7-phosphate → D-Glycero-D-manno-heptose 7-phosphate | cytosol | 5.3.1.28 | - | -
D-glycero-D-manno-heptose 7-phosphate kinase | ATP + D-Glycero-D-manno-heptose 7-phosphate → ADP + D-Glycero-D-manno-heptose 1,7-bisphosphate + H+ | cytosol | - | WP_034709876.1 | -
D-glycero-D-manno-heptose 1,7-bisphosphate phosphatase | D-Glycero-D-manno-heptose 1,7-bisphosphate + H2O → D-Glycero-D-manno-heptose 1-phosphate + Phosphate | cytosol | - | - | -
D-glycero-D-manno-hepose 1-phosphate adenyltransferase | ATP + D-Glycero-D-manno-heptose 1-phosphate + H+ → ADP-D-glycero-D-manno-heptose + Diphosphate | cytosol | 2.7.7.70 | WP_034709876.1 | -
ADP-D-glycero-D-manno-heptose epimerase | ADP-D-glycero-D-manno-heptose → ADP-L-glycero-D-manno-heptose | cytosol | 5.1.3.20 | WP_034709593.1 | -
UDP-N-acetylglucosamine 3-dehydrogenase, NAD-dependent | Nicotinamide adenine dinucleotide + UDP-N-acetyl-D-glucosamine ⇌ H+ + Nicotinamide adenine dinucleotide - reduced + UDP-2-acetamido-2-deoxy-alpha-D-ribo-hexopyranos-3-ulose | cytosol | - | WP_034711770.1 | -
UDP-2-acetamido-2-deoxy-alpha-D-ribo-hexopyranos-3-ulose 3-aminotransferase | L-Glutamate + UDP-2-acetamido-2-deoxy-alpha-D-ribo-hexopyranos-3-ulose ⇌ 2-Oxoglutarate + UDP-2-N-acetylglucose-2,3-diamine | cytosol | - | WP_034709679.1 | -
UDP-4''-ketopentose:UDP-4-amino-4-deoxy-L-arabinose aminotransferase | L-Glutamate + UDP-4-keto-pyranose ⇌ 2-Oxoglutarate + Uridine 5''-diphospho-{beta}-4-deoxy-4-amino-L-arabinose | cytosol | 2.6.1.87 | WP_034710029.1 | -
UDP-glucuronate C-4'' decarboxylase | Nicotinamide adenine dinucleotide + UDP-D-glucuronate → CO2 + Nicotinamide adenine dinucleotide - reduced + UDP-4-keto-pyranose | cytosol | 1.1.1.305 | - | -
Transport (cytoplasm to periplasm) | Undecaprenyl phosphate-4-amino-4-deoxy-L-arabinose [cytosol] → Undecaprenyl phosphate-4-amino-4-deoxy-L-arabinose [periplasm] | several | - | - | -